MapMan bin: Secondary metabolism > phenolics > flavonoid biosynthesis > polyketide/acetate pathway > enoyl-CoA hydratase (ECH)
Species: Triticum dicoccoides
Database: MapMan bin assignment (PLAZA 5.0)
Identifier: 9.2.2.1.1
Parent bin: Secondary metabolism > phenolics > flavonoid biosynthesis > polyketide/acetate pathway

Genes assigned to this bin (2):
- LOC119277004 (3-hydroxyisobutyryl-CoA hydrolase-like protein 5)
- TRIDC3AG042950
